# Tetrahydromonapterin Biosynthesis (SMP0470040, PW490144)

Organism: Salmonella paratyphi B (strain ATCC BAA-1250 / SPB7)
Category: Metabolite Pathway / Metabolic
Propagated by homology from SMP0002057

## Summary
This pathway demonstrates the biosynthesis of tetrahydromonapterin in E.coli. However, it is still unclear about biological role of tetrahydromonapterin. GTP cyclohydrolase 1 generates formic acid and 7,8-dihydroneopterin 3'-triphosphate with cofactor GTP and water. 7,8-dihydroneopterin 3'-triphosphate is converted to dihydromonapterin-triphosphate by d-erythro-7,8-dihydroneopterin triphosphate epimerase (folX). Later, dihydromonapterin-triphosphate is hydroxylated to dihydromethysticin, and eventually form tetrahydromonapterin via dihydromonapterin reductase (folM) with cofactor NADPH.

## Proteins
GTP cyclohydrolase 1; 7,8-dihydroneopterin aldolase

## Genes in the diagram
folE, SPAB_04001, SPAB_01586

## Compounds and other labels in the diagram
7,8-dihydroneopterin 3'-triphosphate; Dihydromethysticin; Dihydromonapterin-triphosphate; Formic acid; Guanosine triphosphate; Hydrogen Ion; NADP; NADPH; Phosphate; Protein; Tetrahydromonapterin; Water